Bile acid metabolism in Faecalibacterium prausnitzii A2 165
Subsystem of AGORA2 Faecalibacterium prausnitzii A2 165, a genome-scale metabolic model of Faecalibacterium prausnitzii A2 165, version 2.01. It holds 4 reactions and 1 gene.

1. Glycochenodeoxycholate hydrolysis by bile salt hydrolase (EC 3.5.1.24)
   glycochenodeoxycholate + H2O => chenodeoxycholate + Glycine + H+  (extracellular space)
   Genes: 411483.3.432.peg

2. Glycocholate hydrolysis by bile salt hydrolase (EC 3.5.1.24)
   glycocholate + H2O => Cholate + Glycine + H+  (extracellular space)
   Genes: 411483.3.432.peg

3. Taurochenodeoxycholate hydrolysis by bile salt hydrolase (EC 3.5.1.24, EC 3.5.1.74)
   H2O + taurochenodeoxycholate => chenodeoxycholate + H+ + Taurine  (extracellular space)
   Genes: 411483.3.432.peg

4. Taurocholate hydrolysis by bile salt hydrolase (EC 3.5.1.24)
   H2O + taurocholate => Cholate + H+ + Taurine  (extracellular space)
   Genes: 411483.3.432.peg